A KEGG organism pathway
Organism: Bombus vancouverensis nearcticus (Eukaryotes > Animals > Insects > Hymenoptera)
The steps and any description are KEGG's general ones. This genome's genes are matched to them by orthology.

[Reactions]
* UDP-alpha-D-galactose + Procollagen 5-hydroxy-L-lysine <=> UDP + 5-(D-Galactosyloxy)-L-lysine-procollagen (R03380, EC 2.4.1.50). Catalysed by collagen beta-1,O-galactosyltransferase: 117153420.
* UDP-N-acetyl-D-galactosamine + [Protein]-L-serine <=> UDP + Tn antigen (R05907, EC 2.4.1.41). Catalysed by polypeptide N-acetylgalactosaminyltransferase: Pgant2 (117153428), 117154082, Pgant9 (117154793), Pgant7 (117161723), 117161909, Pgant35A (117163972), Pgant5 (117165727).
* UDP-D-galactose + Tn antigen <=> UDP + Thomsen-Friedenreich antigen (R05908, EC 2.4.1.122). Catalysed by glycoprotein-N-acetylgalactosamine 3-beta-galactosyltransferase: 117154520, C1GalTA (117161693).
* Dolichyl phosphate D-mannose + [Protein]-L-serine <=> Dolichyl phosphate + G13027 (R07620, EC 2.4.1.109). Catalysed by dolichyl-phosphate-mannose-protein mannosyltransferase: rt (117155983), twisted (117159125).
* UDP-D-xylose + G13051 <=> UDP + G03532 (R09290, EC 2.4.2.42). Catalysed by UDP-D-xylose:beta-D-glucoside alpha-1,3-D-xylosyltransferase: shams (117154645).
* GDP-L-fucose + [Protein]-L-serine <=> GDP + G13052 (R09295, EC 2.4.1.221). Catalysed by peptide-O-fucosyltransferase: O-fut2 (117154955), O-fut1 (117165804).
* UDP-N-acetyl-D-glucosamine + G13052 <=> UDP + G13053 (R09296, EC 2.4.1.222). Catalysed by fringe: fng (117156684).
* UDP-N-acetyl-D-glucosamine + [Protein]-L-serine <=> UDP + G12573 (R09304, EC 2.4.1.255). Catalysed by protein O-GlcNAc transferase: sxc (117153665); EGF domain-specific O-GlcNAc transferase: Eogt (117166316).
* UDP-D-glucose + [Protein]-L-serine <=> UDP + G13051 (R09315, EC 2.4.1.376). Catalysed by EGF-domain serine glucosyl/xylosyltransferase: 117158981.
* UDP-D-glucose + G13052 <=> UDP + G10981 (R09316, EC 2.4.1.-). Catalysed by UDP-glucose:O-linked fucose beta-1,3-glucosyltransferase: 117161745.
* UDP-D-glucuronate + Thomsen-Friedenreich antigen <=> UDP + Glucuronylated core 1 glycans (linear) (R12482, EC 2.4.1.135). Catalysed by beta-1,3-glucuronyltransferase P: GlcAT-P (117166806).
* UDP-D-xylose + G03532 <=> UDP + G10913 (R12637, EC 2.4.2.62). Catalysed by xylosyl alpha-1,3-xylosyltransferase: Xxylt (117161231).

[Other genes on the map]
* FucTB (117165979): alpha-(1,3)-fucosyltransferase 10 isoform X1 [K09669; EC 2.4.1.221]

Name of this pathway: Other types of O-glycan biosynthesis - Bombus vancouverensis nearcticus
KEGG pathway bvan00514
Class: Metabolism > Glycan biosynthesis and metabolism
